Purine salvage in Micropruina glycogenica

Genome GCF_900289045.1 (Actinomycetota); 4 of 5 orthologous groups present.

- XapA, Purine nucleoside phosphorylase (COG0005; EC 2.4.2.1): MPLG2_RS03215 (WP_105184899.1, 267 aa), MPLG2_RS10175 (WP_231935622.1, 263 aa)
- Apt, Adenine/guanine phosphoribosyltransferases (COG0503; EC 2.4.2.7): MPLG2_RS06765 (WP_105185467.1, 179 aa)
- HptA, Hypoxanthine-guanine phosphoribosyltransferase (COG0634; EC 2.4.2.8): MPLG2_RS16785 (WP_105187138.1, 183 aa)
- Hpt1, Hypoxanthine phosphoribosyltransferase (COG2236; EC  2.4.2.8;EC 2.4.2.22): MPLG2_RS10340 (WP_105186050.1, 167 aa)
Not found in this genome: DeoD (COG0813)
